5-phospho-alpha-D-ribose 1-diphosphate biosynthesis in Fontimonas thermophila

Class: Metabolic intermediate biosynthesis. Proteins placed by automatic annotation (unreviewed entries).

Sub-pathway: 5-phospho-alpha-D-ribose 1-diphosphate from D-ribose 5-phosphate (route I)
Step 1 of 1: ribose-phosphate diphosphokinase (EC 2.7.6.1). Genes: prs (SAMN04488120_10465, A0A1I2IQK8)
  D-ribose 5-phosphate + ATP = 5-phospho-alpha-D-ribose 1-diphosphate + AMP + H(+) [RHEA:15609]
